LPS core biosynthesis in Allotamlana fucoidanivorans

Class: Bacterial outer membrane biogenesis. Proteins placed by automatic annotation (unreviewed entries).

Member: lipid IVA 3-deoxy-D-manno-octulosonic acid transferase (EC 2.4.99.12). Genes: FGF67_13605 (A0A5C4SG33)
  lipid IVA (E. coli) + CMP-3-deoxy-beta-D-manno-octulosonate = alpha-Kdo-(2->6)-lipid IVA (E. coli) + CMP + H(+) [RHEA:28066]
